RNA processing > pre-mRNA splicing > U2-type-intron-specific major spliceosome > U2 small nuclear ribonucleoprotein particle (snRNP) > protein factor (U2B)
Brachypodium distachyon, MapMan bin assignment (PLAZA 5.0)

Identifier: 16.2.1.2.2
Parent bin: RNA processing > pre-mRNA splicing > U2-type-intron-specific major spliceosome > U2 small nuclear ribonucleoprotein particle (snRNP)

Genes assigned to this bin (1):
- LOC100845326 (U2 small nuclear ribonucleoprotein B'')
